NAD biosynthesis in Roseibacterium elongatum DSM 19469 DFL-43

Genome GCF_000590925.1 (Alphaproteobacteria); 4 of 9 orthologous groups present.

- PncB, Nicotinate phosphoribosyltransferase (COG1488; EC 6.3.4.21): ROSELON_RS05895 (WP_025311504.1, 430 aa)
- NadD, Nicotinate mononucleotide adenylyltransferase (COG1057; EC 2.7.7.18): ROSELON_RS02295 (WP_025310835.1, 199 aa)
- NadE, NAD+ synthase (COG0171; EC 6.3.1.5): ROSELON_RS09300 (WP_025312135.1, 554 aa)
- PncC, Nicotinamide mononucleotide deamidase (COG1546; EC 3.5.1.42): ROSELON_RS13445 (WP_025312868.1, 161 aa)
Not found in this genome: NadB (COG0029), NadA (COG0379), NadC (COG0157), NadR (COG1056), NadR3 (COG3172)
